L-lysine biosynthesis via DAP pathway in Pantoea vagans

Class: Amino-acid biosynthesis. Proteins placed by automatic annotation (unreviewed entries).

Sub-pathway: (S)-tetrahydrodipicolinate from L-aspartate
Step 1 of 4: aspartate kinase (EC 2.7.2.4). Genes: LK04_17600 (A0A0U3TGA7)
  L-aspartate + ATP = 4-phospho-L-aspartate + ADP [RHEA:23776]
Step 1 of 4: aspartate kinase (EC 2.7.2.4); homoserine dehydrogenase (EC 1.1.1.3). Genes: metL (LK04_19615, A0A0U3K4B7)
  L-aspartate + ATP = 4-phospho-L-aspartate + ADP [RHEA:23776]
  L-homoserine + NAD(+) = L-aspartate 4-semialdehyde + NADH + H(+) [RHEA:15757]
  L-homoserine + NADP(+) = L-aspartate 4-semialdehyde + NADPH + H(+) [RHEA:15761]
Step 1 of 4: aspartate kinase (EC 2.7.2.4); homoserine dehydrogenase (EC 1.1.1.3). Genes: thrA (LK04_15790, A0A0U3UDZ6)
  L-aspartate + ATP = 4-phospho-L-aspartate + ADP [RHEA:23776]
  L-homoserine + NADP(+) = L-aspartate 4-semialdehyde + NADPH + H(+) [RHEA:15761]
  L-homoserine + NAD(+) = L-aspartate 4-semialdehyde + NADH + H(+) [RHEA:15757]
Step 2 of 4: aspartate-semialdehyde dehydrogenase (EC 1.2.1.11). Genes: asd (LK04_17565, A0A0U3UVP9)
  L-aspartate 4-semialdehyde + phosphate + NADP(+) = 4-phospho-L-aspartate + NADPH + H(+) [RHEA:24284]
Step 3 of 4: 4-hydroxy-tetrahydrodipicolinate synthase (EC 4.3.3.7). Genes: dapA (LK04_04410, A0A0U3TG91)
  L-aspartate 4-semialdehyde + pyruvate = (2S,4S)-4-hydroxy-2,3,4,5-tetrahydrodipicolinate + H2O + H(+) [RHEA:34171]
Step 4 of 4: 4-hydroxy-tetrahydrodipicolinate reductase (EC 1.17.1.8). Genes: dapB (LK04_15565, A0A0U3VG07)
  (S)-2,3,4,5-tetrahydrodipicolinate + NADP(+) + H2O = (2S,4S)-4-hydroxy-2,3,4,5-tetrahydrodipicolinate + NADPH + H(+) [RHEA:35331]
  (S)-2,3,4,5-tetrahydrodipicolinate + NAD(+) + H2O = (2S,4S)-4-hydroxy-2,3,4,5-tetrahydrodipicolinate + NADH + H(+) [RHEA:35323]

Sub-pathway: LL-2,6-diaminopimelate from (S)-tetrahydrodipicolinate (succinylase route)
Step 1 of 3: 2,3,4,5-tetrahydropyridine-2,6-dicarboxylate N-succinyltransferase (EC 2.3.1.117). Genes: dapD (LK04_14975, A0A0U3UUG4)
  (S)-2,3,4,5-tetrahydrodipicolinate + succinyl-CoA + H2O = (S)-2-succinylamino-6-oxoheptanedioate + CoA [RHEA:17325]
Step 2 of 3: succinyldiaminopimelate transaminase (EC 2.6.1.17); acetylornithine transaminase (EC 2.6.1.11). Genes: argD (LK04_10555, A0A0U3JUP6), argD (LK04_00710, A0A0U3T7H9)
  N-succinyl-(2S,6S)-2,6-diaminopimelate + 2-oxoglutarate = (S)-2-succinylamino-6-oxoheptanedioate + L-glutamate [RHEA:11960]
  N(2)-acetyl-L-ornithine + 2-oxoglutarate = N-acetyl-L-glutamate 5-semialdehyde + L-glutamate [RHEA:18049]
Step 3 of 3: succinyl-diaminopimelate desuccinylase (EC 3.5.1.18). Genes: dapE (LK04_04445, A0A0U3T0X2)
  N-succinyl-(2S,6S)-2,6-diaminopimelate + H2O = (2S,6S)-2,6-diaminopimelate + succinate [RHEA:22608]

Sub-pathway: DL-2,6-diaminopimelate from LL-2,6-diaminopimelate
Step 1 of 1: diaminopimelate epimerase (EC 5.1.1.7). Genes: dapF (LK04_18050, A0A0U3UKV2)
  (2S,6S)-2,6-diaminopimelate = meso-2,6-diaminopimelate [RHEA:15393]

Sub-pathway: L-lysine from DL-2,6-diaminopimelate
Step 1 of 1: diaminopimelate decarboxylase (EC 4.1.1.20). Genes: lysA (LK04_03100, A0A0U3U7D5)
  meso-2,6-diaminopimelate + H(+) = L-lysine + CO2 [RHEA:15101]
